avenacin biosynthesis, initial reactions

Organism: Arabidopsis halleri
Source: AhalleriCyc enzyme list, placed on PMN pathways by enzyme name (computationally predicted pathway/genome database)

Identifier: PWY-6115
Pathway class: Triterpenoid Biosynthesis
Linked pathways: cycloartenol -> phytosterol biosynthesis (plants); (3S)-2,3-epoxy-2,3-dihydrosqualene -> epoxysqualene biosynthesis
Evidence in the reference record: computational

Summary (from the reference record of this pathway):
avenacin is a antifungal saponins in which the aglycones are β-amyrin-derived pentacyclic triterpenoids esterified with either N-methylanthranilic acid or benzoic acid, and the sugar unit is a branched trisaccharide. They are found exclusively in Avena oat roots and have been implicated in the resistance of Avena seedlings to the fungal soil pathogen Gaeumannomyces graminis var. tritici, the causal agent of `take-all' disease of wheat and barley. The pentacyclic triterpenoid part of the avenacins, in common with the tetracyclic triterpenoid ring system of the phytosterols and their conjugates, is formed from mevalonic acid by way of isopentenyl diphosphate, farnesyl diphosphate and 2,3-oxidosqualene. The avenacin and phytosterol pathways then diverge with the cyclization of (3S)-2,3-epoxy-2,3-dihydrosqualene to form the β-amyrin needed for avenacin biosynthesis and the cycloartenol needed for phytosterol biosynthesis. The formation of avenacin from β-amyrin requires: (i) extensive oxyfunctionalization of the pentacyclic triterpenoid nucleus of b- amyrin, (ii) esterification of the partly or fully functionalized β-amyrin nucleus with either N-methylanthranilic acid, avenacin A-1 and B-1 or benzoic acid avenacin A-2 and B-2 [PMID 10872206].

Steps:
1. (3S)-2,3-epoxy-2,3-dihydrosqualene => β-amyrin (EC 5.4.99.39; RXN-7570)
   enzyme: beta-amyrin synthase, encoded by Ah2G17200, Ah6G35710, Ah1G19180, Ah2G31500, Ah2G30870, Ah2G30890, Ah2G30910, Ah2G31490, Ah2G31510, Ah2G31520
2. (3S)-2,3-epoxy-2,3-dihydrosqualene => cycloartenol (EC 5.4.99.8; CYCLOARTENOL-SYNTHASE-RXN)
   enzyme: cycloartenol synthase, encoded by Ah7U00020

Genes (11): Ah2G17200, Ah6G35710, Ah1G19180, Ah2G31500, Ah2G30870, Ah2G30890, Ah2G30910, Ah2G31490, Ah2G31510, Ah2G31520, Ah7U00020
